A KEGG organism pathway
Organism: Engelhardtia mirabilis (Prokaryotes > Bacteria > Planctomycetota > Engelhardtia)
Projected from a reference pathway through KEGG orthologs, so not all of it need apply to this organism.
Only part of this genome's gene assignments is listed here.

Interactions and regulation (reference wiring, genes placed by orthology):
- Orthophosphate is linked to phoR_2 (relation type not given).
- phoR_2 activates baeR/phoB_2 and regX3_1/regX3_2 by phosphorylation.
- Copper is linked to cusS_3 (relation type not given).
- cheA_1/cheA_2 activates cheB by phosphorylation.

Genes:
- ccoP2 (Pla133_18600): cytochrome c oxidase cbb3-type subunit III [K00406]
- ythA (Pla133_11760): cytochrome bd ubiquinol oxidase subunit I [K00425; EC 7.1.1.7]
- cheR (Pla133_49920): chemotaxis protein methyltransferase CheR [K00575; EC 2.1.1.80]
- thlA_1 (Pla133_16060): acetyl-CoA C-acetyltransferase [K00626; EC 2.3.1.9]
- thlA_2 (Pla133_16250): acetyl-CoA C-acetyltransferase [K00626; EC 2.3.1.9]
- glsA (Pla133_12010): glutaminase [K01425; EC 3.5.1.2]
- glnA (Pla133_27310): glutamine synthetase [K01915; EC 6.3.1.2]
- kpsD (Pla133_22300): Polysialic acid transport protein KpsD precursor [K01991]
- pstS (Pla133_50410): phosphate transport system substrate-binding protein [K02040]
- ctaA (Pla133_20100): heme a synthase [K02259; EC 1.17.99.9]
- dnaA (Pla133_00010): chromosomal replication initiator protein [K02313]
- sigD_2 (Pla133_08050): RNA polymerase sigma factor FliA [K02405]
- sigD_8 (Pla133_41100): RNA polymerase sigma factor FliA [K02405]
- sigD_11 (Pla133_51230): RNA polymerase sigma factor FliA [K02405]
- hag_1 (Pla133_51360): flagellin [K02406]
- hag_2 (Pla133_51370): flagellin [K02406]
- hag_3 (Pla133_51380): flagellin [K02406]
- pomA (Pla133_51550): chemotaxis protein MotA [K02556]
- zraR_13 (Pla133_51930): Nif-specific regulatory protein [K02584]
- rpoN_1 (Pla133_25250): RNA polymerase sigma-54 factor [K03092]
- rpoN_2 (Pla133_39100): RNA polymerase sigma-54 factor [K03092]
- cheA_1 (Pla133_32290): two-component system, chemotaxis family, sensor kinase CheA [K03407; EC 2.7.13.3]
- cheA_2 (Pla133_49890): two-component system, chemotaxis family, sensor kinase CheA [K03407; EC 2.7.13.3]
- cheB (Pla133_49970): two-component system, chemotaxis family, protein-glutamate methylesterase/glutaminase [K03412; EC 3.1.1.61, 3.5.1.44]
- phoR_2 (Pla133_45700): two-component system, OmpR family, phosphate regulon sensor histidine kinase PhoR [K07636; EC 2.7.13.3]
- cusS_3 (Pla133_36700): two-component system, OmpR family, heavy metal sensor histidine kinase CusS [K07644; EC 2.7.13.3]
- baeR (Pla133_45690): two-component system, OmpR family, phosphate regulon response regulator PhoB [K07657]
- phoB_2 (Pla133_50430): two-component system, OmpR family, phosphate regulon response regulator PhoB [K07657]
- regX3_1 (Pla133_17470): two-component system, OmpR family, alkaline phosphatase synthesis response regulator PhoP [K07658]
- regX3_2 (Pla133_41750): two-component system, OmpR family, alkaline phosphatase synthesis response regulator PhoP [K07658]
- barA_1 (Pla133_29460): two-component system, NarL family, sensor histidine kinase BarA [K07678; EC 2.7.13.3]
- zraR_2 (Pla133_19720): two-component system, NtrC family, response regulator HydG [K07713]
- zraR_6 (Pla133_33430): two-component system, NtrC family, response regulator HydG [K07713]
- zraR_11 (Pla133_51450): two-component system, NtrC family, response regulator HydG [K07713]
- czcA_4 (Pla133_42720): copper/silver efflux system protein [K07787]
- czcB_3 (Pla133_42730): membrane fusion protein, copper/silver efflux system [K07798]
- ybhF_2 (Pla133_26970): sodium transport system ATP-binding protein [K09697; EC 7.2.2.4]
- cph1_2 (Pla133_44930): two-component system, chemotaxis family, sensor kinase Cph1 [K11354; EC 2.7.13.3]
- Pla133_05860: Monocarboxylate 2-oxoacid-binding periplasmic protein precursor [K11688]
- siaT (Pla133_05900): TRAP-type transport system large permease protein [K11690]
- tolC (Pla133_26520): outer membrane protein [K12340]
- regB (Pla133_13320): two-component system, sensor histidine kinase RegB [K15011; EC 2.7.13.3]

This pathway is Two-component system - Engelhardtia mirabilis.
KEGG pathway pbap02020
Class: Environmental Information Processing > Signal transduction

Two-component signal transduction systems enable bacteria to sense, respond, and adapt to changes in their environment or in their intracellular state. Each two-component system consists of a sensor protein-histidine kinase (HK) and a response regulator (RR). In the prototypical two-component pathway, the sensor HK phosphorylates its own conserved His residue in response to a signal(s) in the environment. Subsequently, the phosphoryl group of HK is transferred onto a specific Asp residue on the RR. The activated RR can then effect changes in cellular physiology, often by regulating gene expression. Two-component pathways thus often enable cells to sense and respond to stimuli by inducing changes in transcription.
